Organism: Tessaracoccus defluvii. Proteins placed by automatic annotation (unreviewed entries).

Sub-pathway: sirohydrochlorin from precorrin-2
Step 1 of 1: precorrin-2 dehydrogenase (EC 1.3.1.76). Genes: H9L22_02770 (A0A7H0H777)
  precorrin-2 + NAD(+) = sirohydrochlorin + NADH + 2 H(+) [RHEA:15613]

Pathway: siroheme biosynthesis (porphyrin-containing compound metabolism) in Tessaracoccus defluvii.
